Galactose metabolism in Methylovulum psychrotolerans

Class: Carbohydrate metabolism. Proteins placed by automatic annotation (unreviewed entries).

Member: UDP-glucose 4-epimerase (EC 5.1.3.2). Genes: galE (AADEFJLK_03749, A0A2S5CIB1)
  UDP-alpha-D-glucose = UDP-alpha-D-galactose [RHEA:22168]
